IMP biosynthesis via salvage pathway in Arabis nemorensis

Class: Purine metabolism. Proteins placed by automatic annotation (unreviewed entries).

Sub-pathway: IMP from hypoxanthine
Step 1 of 1: hypoxanthine phosphoribosyltransferase (EC 2.4.2.8). Genes: ANE_LOCUS5396 (A0A565AZX6)
  IMP + diphosphate = hypoxanthine + 5-phospho-alpha-D-ribose 1-diphosphate [RHEA:17973]

Not placed at a step:
Other members. Genes: ANE_LOCUS13037 (A0A565BLT8)
